One subsystem of 67827.25 (emmamglass/ProbioticsAndWomensHealth), a genome-scale metabolic model of Citrobacter werkmanii: 19 reactions and 34 genes.
The model file names no subsystems; reactions are grouped by the subsystem or pathway that their identifiers have in BiGG, VMH, KEGG or MetaCyc, so a group may be only a fragment of its pathway.
Identifiers like sty:STY2670 are KEGG genes, often of other species, which seem to stand in for this genome's matching genes.

1. Protein-N(pai)-phosphohistidine:sugar N(pai)-phosphotransferase, EC 2.7.1.69
   Maltose + Protein N-pros-phosphohistidine <-> maltose-6-phosphate + Protein histidine  (cytosol)
   Genes: sty:STY2670 or cie:AN232_09535 or cfd:CFNIH1_17375

2. rxn11965, EC 2.7.1.69
   TRHL + Protein N-pros-phosphohistidine <-> Trehalose 6-phosphate + Protein histidine  (cytosol)
   Genes: sty:STY2670 or cfd:CFNIH1_08960

3. R06228, EC 3.1.3.12
   Trehalose 6-phosphate + H2O <-> Phosphate + TRHL  (cytosol)
   Genes: cfd:CFNIH1_20660

4. Alpha,Alpha-Trehalase (Vacuolar), EC 3.2.1.28
   TRHL + H2O <-> 2 D-Glucose  (cytosol)
   Genes: cfd:CFNIH1_05200 or cie:AN232_16420

5. D-Glucoside glucohydrolase, EC 3.2.1.21
   D-Glucoside + H2O <-> ROH + D-Glucose  (cytosol)
   Genes: noa:BKM31_32915 or now:GBF35_11770 or cie:AN232_13190

6. Udpglucose:D-Glucose-6-Phosphate 1-Alpha-D-Glucosyltransferase, Nucleus, EC 2.4.1.15
   UDP-glucose + 6-O-phosphonato-alpha-D-glucopyranose <-> UDP + Trehalose 6-phosphate  (cytosol)
   Genes: cfd:CFNIH1_20655

7. Alpha,Alpha-Trehalose-6-Phosphate Phosphoglucohydrolase, EC 3.2.1.122
   H2O + Trehalose 6-phosphate <-> ALPHA-D-GLUCOSE + 6-O-phosphonato-alpha-D-glucopyranose  (cytosol)
   Genes: cie:AN232_01110

8. maltose glucohydrolase, EC 3.2.1.20
   H2O + Maltose <-> 2 ALPHA-D-GLUCOSE  (cytosol)
   Genes: cie:AN232_24385 or saca:FFV09_16835 or sna:Snas_3307

9. R06088, EC 3.2.1.20, 3.2.1.26, 3.2.1.48
   H2O + Sucrose <-> ALPHA-D-GLUCOSE + FRUCTOSE  (cytosol)
   Genes: cie:AN232_24385 or kpj:N559_3834 or saca:FFV09_16835 or sna:Snas_3307 or cie:AN232_03650

10. Hexokinase, EC 2.7.1.1, 2.7.1.4
   FRUCTOSE + ATP <-> ADP + H+ + 6-O-phosphonato-beta-D-fructofuranose  (cytosol)
   Genes: cie:AN232_03815 or cie:AN232_24430

11. R06212, EC 2.7.1.69
   Sucrose + Protein N-pros-phosphohistidine <-> 6-Phosphosucrose + Protein histidine  (cytosol)
   Genes: cie:AN232_10775

12. Beta-Fructofuranosidase, EC 3.2.1.26
   H2O + 6-Phosphosucrose <-> D-glucose-6-phosphate + D-Fructose  (cytosol)
   Genes: kpj:N559_3834

13. Sucrose:Phosphate Alpha-D-Glucosyltransferase, EC 2.4.1.7
   Phosphate + Sucrose <-> D-Fructose + Glucose-1-phosphate  (cytosol)
   Genes: dori:FH5T_18340

14. 1,4-alpha-D-Glucan:orthophosphate alpha-D-glucosyltransferase, EC 2.4.1.1
   Amylose + Glucose-1-phosphate <-> Phosphate + Starch  (cytosol)
   Genes: cbra:A6J81_08800 or cie:AN232_06120 or cfd:CFNIH1_04790 or cie:AN232_06085 or cfd:CFNIH1_04740

15. Adenosine Diphosphate Glucose Pyrophosphorylase, EC 2.7.7.27
   ATP + Glucose-1-phosphate -> ADPglucose + PPi  (cytosol)
   Genes: cfd:CFNIH1_04785

16. Sucrose-Phosphatase, EC 3.1.3.24
   H2O + 6-Phosphosucrose -> Phosphate + Sucrose  (cytosol)
   Genes: nwr:E3U44_09995

17. UDP glucuronic epimerase, EC 5.1.3.6
   UDPglucuronate <-> UDPgalacturonate  (cytosol)
   Genes: cfd:CFNIH1_21395 or deo:CAY53_10930

18. Cellobiose Glucohydrolase, EC 3.2.1.21
   CELB + H2O <-> 2 beta-D-Glucose  (cytosol)
   Genes: noa:BKM31_32915 or now:GBF35_11770 or cie:AN232_13190

19. beta-D-Glucose 1-phosphate 1,6-phosphomutase, EC 5.4.2.6
   beta-D-Glucose 1-phosphate <-> beta-D-Glucose 6-phosphate  (cytosol)
   Genes: rbp:B6259_02045 or gym:GYMC10_0476 or cfd:CFNIH1_18655 or csh:Closa_0870

Genes: cfd:CFNIH1_05200, cie:AN232_16420, cfd:CFNIH1_20660, sty:STY2670, cfd:CFNIH1_08960, cie:AN232_09535, cfd:CFNIH1_17375, cie:AN232_03815, cie:AN232_24430, cie:AN232_10775, cfd:CFNIH1_21395, deo:CAY53_10930, noa:BKM31_32915, now:GBF35_11770, cie:AN232_13190, dori:FH5T_18340, rbp:B6259_02045, gym:GYMC10_0476, cfd:CFNIH1_18655, csh:Closa_0870, cie:AN232_24385, saca:FFV09_16835, sna:Snas_3307, kpj:N559_3834, cie:AN232_03650, nwr:E3U44_09995, cbra:A6J81_08800, cie:AN232_06120, cfd:CFNIH1_04790, cie:AN232_06085, cfd:CFNIH1_04740, cfd:CFNIH1_20655, cie:AN232_01110, cfd:CFNIH1_04785

Subsystem: Starch and sucrose metabolism